Protein lipoylation via endogenous pathway in Tessaracoccus defluvii

Class: Protein modification. Proteins placed by automatic annotation (unreviewed entries).

Sub-pathway: protein N(6)-(lipoyl)lysine from octanoyl-[acyl-carrier-protein]
Step 1 of 2: lipoyl(octanoyl) transferase (EC 2.3.1.181). Genes: lipB (H9L22_02390, A0A7H0HA73)
  octanoyl-[ACP] + L-lysyl-[protein] = N(6)-octanoyl-L-lysyl-[protein] + holo-[ACP] + H(+) [RHEA:17665]
Step 2 of 2: lipoyl synthase (EC 2.8.1.8). Genes: lipA (H9L22_02385, A0A7H0H720)
  [[Fe-S] cluster scaffold protein carrying a second [4Fe-4S](2+) cluster] + N(6)-octanoyl-L-lysyl-[protein] + 2 oxidized [2Fe-2S]-[ferredoxin] + 2 S-adenosyl-L-methionine + 4 H(+) = [[Fe-S] cluster scaffold protein] + N(6)-[(R)-dihydrolipoyl]-L-lysyl-[protein] + 4 Fe(3+) + 2 hydrogen sulfide + 2 5'-deoxyadenosine + 2 L-methionine + 2 reduced [2Fe-2S]-[ferredoxin] [RHEA:16585]
